IMP biosynthesis via salvage pathway in Jonquetella anthropi DSM 22815

Class: Purine metabolism. Proteins placed by automatic annotation (unreviewed entries).

Sub-pathway: IMP from hypoxanthine
Step 1 of 1: hypoxanthine phosphoribosyltransferase (EC 2.4.2.8). Genes: JonanDRAFT_0514 (H0UJQ9)
  IMP + diphosphate = hypoxanthine + 5-phospho-alpha-D-ribose 1-diphosphate [RHEA:17973]
  GMP + diphosphate = guanine + 5-phospho-alpha-D-ribose 1-diphosphate [RHEA:25424]
